# Nutrient uptake > nitrogen assimilation > ammonium assimilation > glutamate synthase activities

Organism: Asparagus officinalis
Source: MapMan bin assignment (PLAZA 5.0)

Nutrient uptake > nitrogen assimilation > ammonium assimilation > glutamate synthase activities > Fd-dependent glutamate synthase (Fd-GOGAT) (1):
evm.TU.AsparagusV1_07.1677.V1.1

Nutrient uptake > nitrogen assimilation > ammonium assimilation > glutamate synthase activities > NADH-dependent glutamate synthase (NADH-GOGAT) (1):
evm.TU.AsparagusV1_05.2833.V1.1

Identifier: 25.1.4.2
Parent bin: Nutrient uptake > nitrogen assimilation > ammonium assimilation
Child terms with annotated genes: Nutrient uptake > nitrogen assimilation > ammonium assimilation > glutamate synthase activities > Fd-dependent glutamate synthase (Fd-GOGAT) (1); Nutrient uptake > nitrogen assimilation > ammonium assimilation > glutamate synthase activities > NADH-dependent glutamate synthase (NADH-GOGAT) (1)
